Menaquinone biosynthesis in Paramesorhizobium salinisoli

Class: Quinol/quinone metabolism. Proteins placed by automatic annotation (unreviewed entries).

Sub-pathway: menaquinol from 1,4-dihydroxy-2-naphthoate
Step 2 of 2: demethylmenaquinone methyltransferase (EC 2.1.1.163); 2-methoxy-6-polyprenyl-1,4-benzoquinol methylase (EC 2.1.1.201). Genes: ubiE (DUT91_05005, A0A368KAU2)
  a 2-demethylmenaquinol + S-adenosyl-L-methionine = a menaquinol + S-adenosyl-L-homocysteine + H(+) [RHEA:42640]
  a 2-methoxy-6-(all-trans-polyprenyl)benzene-1,4-diol + S-adenosyl-L-methionine = a 5-methoxy-2-methyl-3-(all-trans-polyprenyl)benzene-1,4-diol + S-adenosyl-L-homocysteine + H(+) [RHEA:28286]
